Bacterial cellulose biosynthesis in Trinickia fusca

Class: Glycan metabolism. Proteins placed by automatic annotation (unreviewed entries).

Member: cellulose synthase (UDP-forming) (EC 2.4.1.12). Genes: D7S89_20625 (A0A494XB27)
  [(1->4)-beta-D-glucosyl](n) + UDP-alpha-D-glucose = [(1->4)-beta-D-glucosyl](n+1) + UDP + H(+) [RHEA:19929]
Other members. Genes: D7S89_20645 (A0A494X3G5), bcsB (D7S89_20655, A0A494XAX0)
